Organism: Gracilibacillus thailandensis. Proteins placed by automatic annotation (unreviewed entries).

Sub-pathway: (S)-dihydroorotate from bicarbonate
Step 1 of 3: carbamoyl-phosphate synthase (glutamine-hydrolyzing) (EC 6.3.5.5); glutaminase (EC 3.5.1.2). Genes: carA (GH885_13680, A0A6N7R200), carA (GH885_19375, A0A6N7R5D6)
  hydrogencarbonate + L-glutamine + 2 ATP + H2O = carbamoyl phosphate + L-glutamate + 2 ADP + phosphate + 2 H(+) [RHEA:18633]
  L-glutamine + H2O = L-glutamate + NH4(+) [RHEA:15889]
Step 1 of 3: carbamoyl-phosphate synthase (glutamine-hydrolyzing) (EC 6.3.5.5); carbamoyl-phosphate synthase (ammonia) (EC 6.3.4.16). Genes: carB (GH885_13685, A0A6N7R1Y1), carB (GH885_19370, A0A6N7R5R2)
  hydrogencarbonate + L-glutamine + 2 ATP + H2O = carbamoyl phosphate + L-glutamate + 2 ADP + phosphate + 2 H(+) [RHEA:18633]
  hydrogencarbonate + NH4(+) + 2 ATP = carbamoyl phosphate + 2 ADP + phosphate + 2 H(+) [RHEA:18029]
Step 2 of 3: aspartate carbamoyltransferase (EC 2.1.3.2). Genes: pyrB (GH885_19385, A0A6N7R5D2)
  carbamoyl phosphate + L-aspartate = N-carbamoyl-L-aspartate + phosphate + H(+) [RHEA:20013]
Step 3 of 3: dihydroorotase (EC 3.5.2.3). Genes: pyrC (GH885_19380, A0A6N7R5E8)
  (S)-dihydroorotate + H2O = N-carbamoyl-L-aspartate + H(+) [RHEA:24296]

Sub-pathway: orotate from (S)-dihydroorotate (NAD(+) route)
Step 1 of 1: dihydroorotate dehydrogenase (NAD(+)) (EC 1.3.1.14). Genes: pyrD (GH885_19360, A0A6N7R5P4)
  (S)-dihydroorotate + NAD(+) = orotate + NADH + H(+) [RHEA:13513]
  (S)-dihydroorotate + A = orotate + AH2 [RHEA:18073]

Sub-pathway: UMP from orotate
Step 1 of 2: orotate phosphoribosyltransferase (EC 2.4.2.10). Genes: pyrE (GH885_19350, A0A6N7R5K4)
  orotidine 5'-phosphate + diphosphate = orotate + 5-phospho-alpha-D-ribose 1-diphosphate [RHEA:10380]
Step 2 of 2: orotidine-5'-phosphate decarboxylase (EC 4.1.1.23). Genes: pyrF (GH885_19355, A0A6N7R5G2)
  orotidine 5'-phosphate + H(+) = UMP + CO2 [RHEA:11596]

Not placed at a step:
Other members. Genes: pyrK (GH885_19365, A0A6N7R5E9)

Pathway: UMP biosynthesis via de novo pathway (pyrimidine metabolism) in Gracilibacillus thailandensis.
